avenacin biosynthesis, initial reactions

Organism: Spirodela polyrhiza
Source: SpirodelaCyc enzyme list, placed on PMN pathways by enzyme name (computationally predicted pathway/genome database)

Steps:
1. (3S)-2,3-epoxy-2,3-dihydrosqualene => β-amyrin (EC 5.4.99.39; RXN-7570)
   no enzyme is linked to this step in the database
2. (3S)-2,3-epoxy-2,3-dihydrosqualene => cycloartenol (EC 5.4.99.8; CYCLOARTENOL-SYNTHASE-RXN)
   enzyme: cycloartenol synthase, encoded by SPIPO10G0001000

Genes (1): SPIPO10G0001000

Identifier: PWY-6115
Pathway class: Triterpenoid Biosynthesis
Linked pathways: cycloartenol -> phytosterol biosynthesis (plants); (3S)-2,3-epoxy-2,3-dihydrosqualene -> epoxysqualene biosynthesis
Evidence in the reference record: computational

Summary (from the reference record of this pathway):
avenacin is a antifungal saponins in which the aglycones are β-amyrin-derived pentacyclic triterpenoids esterified with either N-methylanthranilic acid or benzoic acid, and the sugar unit is a branched trisaccharide. They are found exclusively in Avena oat roots and have been implicated in the resistance of Avena seedlings to the fungal soil pathogen Gaeumannomyces graminis var. tritici, the causal agent of `take-all' disease of wheat and barley. The pentacyclic triterpenoid part of the avenacins, in common with the tetracyclic triterpenoid ring system of the phytosterols and their conjugates, is formed from mevalonic acid by way of isopentenyl diphosphate, farnesyl diphosphate and 2,3-oxidosqualene. The avenacin and phytosterol pathways then diverge with the cyclization of (3S)-2,3-epoxy-2,3-dihydrosqualene to form the β-amyrin needed for avenacin biosynthesis and the cycloartenol needed for phytosterol biosynthesis. The formation of avenacin from β-amyrin requires: (i) extensive oxyfunctionalization of the pentacyclic triterpenoid nucleus of b- amyrin, (ii) esterification of the partly or fully functionalized β-amyrin nucleus with either N-methylanthranilic acid, avenacin A-1 and B-1 or benzoic acid avenacin A-2 and B-2 [PMID 10872206].
